Pathway: Biosynthesis of unsaturated fatty acids - Galbibacter sp. BG1
KEGG pathway gaa01040
Organism: Galbibacter sp. BG1 (Prokaryotes > Bacteria > Bacteroidota > Galbibacter)
The steps and any description are KEGG's general ones. This genome's genes are matched to them by orthology.
Only part of this genome's gene assignments is listed here.
Class: Metabolism > Lipid metabolism

Reactions
- (6Z,9Z,12Z,15Z,18Z,21Z)-Tetracosahexaenoyl-CoA => (2E,6Z,9Z,12Z,15Z,18Z,21Z)-Tetracosaheptaenoyl-CoA. (6Z,9Z,12Z,15Z,18Z,21Z)-Tetracosahexaenoyl-CoA + Oxygen <=> (2E,6Z,9Z,12Z,15Z,18Z,21Z)-Tetracosaheptaenoyl-CoA + Hydrogen peroxide (R07934, EC 1.3.3.6). Catalysed by acyl-CoA oxidase: HX109_07670.
- (6Z,9Z,12Z,15Z,18Z)-Tetracosapentaenoyl-CoA => (2E,6Z,9Z,12Z,15Z,18Z)-Tetracosahexaenoyl-CoA. (6Z,9Z,12Z,15Z,18Z)-Tetracosapentaenoyl-CoA + Oxygen <=> (2E,6Z,9Z,12Z,15Z,18Z)-Tetracosahexaenoyl-CoA + Hydrogen peroxide (R07950, EC 1.3.3.6). Catalysed by acyl-CoA oxidase: HX109_07670.
- Octadecanoyl-[acyl-carrier protein] => Oleoyl-[acyl-carrier protein]. Octadecanoyl-[acyl-carrier protein] + 2 Reduced ferredoxin + Oxygen + 2 H+ <=> Oleoyl-[acyl-carrier protein] + 2 Oxidized ferredoxin + 2 H2O (R03370, EC 1.14.19.2). Catalysed by acyl-[acyl-carrier protein] desaturase: HX109_06970.
